Lipid metabolism > lipid degradation > phospholipase activities > phospholipase D activities > phospholipase D (PLD-delta)
Amborella trichopoda, MapMan bin assignment (PLAZA 5.0)

Identifier: 5.7.2.4.3
Parent bin: Lipid metabolism > lipid degradation > phospholipase activities > phospholipase D activities

Genes assigned to this bin (2):
- ATR0661G104
- ATR1136G023
